Phenylacetate degradation in Massilia timonae CCUG 45783

Class: Aromatic compound metabolism. Proteins placed by automatic annotation (unreviewed entries).

Member: phenylacetate--CoA ligase (EC 6.2.1.30). Genes: HMPREF9710_01413 (K9DJ94)
  2-phenylacetate + ATP + CoA = phenylacetyl-CoA + AMP + diphosphate [RHEA:20956]
